MapMan bin: Protein biosynthesis > translation initiation > mRNA loading > mRNA unwinding factor (eIF4A)
Species: Brassica napus
Database: MapMan bin assignment (PLAZA 5.0)
Identifier: 17.4.2.1
Parent bin: Protein biosynthesis > translation initiation > mRNA loading

Genes assigned to this bin (17):
A01p39720, A02p18170, A03p38550, A05p17700, A05p35490, A06p00410, A07p38880, A08p01060, C01p50680, C02p30200, C03p18400, C03p46670, C03p92140, C05p53800, C06p10030, C06p15760, C06p47030
